Organism: Kinneretia aquatilis. Proteins placed by automatic annotation (unreviewed entries).

Sub-pathway: alpha-ribazole from 5,6-dimethylbenzimidazole
Step 1 of 2: nicotinate-nucleotide--dimethylbenzimidazole phosphoribosyltransferase (EC 2.4.2.21). Genes: cobT (C1O66_11405, A0A2N8KX77), C1O66_01030 (A0A2N8L2T7)
  5,6-dimethylbenzimidazole + nicotinate beta-D-ribonucleotide = alpha-ribazole 5'-phosphate + nicotinate + H(+) [RHEA:11196]

Pathway: alpha-ribazole biosynthesis (nucleoside biosynthesis) in Kinneretia aquatilis.
